Biotin biosynthesis in Niastella vici

Class: Cofactor biosynthesis. Proteins placed by automatic annotation (unreviewed entries).

Sub-pathway: 7,8-diaminononanoate from 8-amino-7-oxononanoate (SAM route)
Step 1 of 1: adenosylmethionine--8-amino-7-oxononanoate transaminase (EC 2.6.1.62). Genes: bioA (A3860_31670, A0A1V9FT38)
  (8S)-8-amino-7-oxononanoate + S-adenosyl-L-methionine = S-adenosyl-4-methylsulfanyl-2-oxobutanoate + (7R,8S)-7,8-diammoniononanoate [RHEA:16861]

Sub-pathway: biotin from 7,8-diaminononanoate
Step 1 of 2: dethiobiotin synthase (EC 6.3.3.3). Genes: bioD (A3860_31875, A0A1V9FT44)
  (7R,8S)-7,8-diammoniononanoate + CO2 + ATP = (4R,5S)-dethiobiotin + ADP + phosphate + 3 H(+) [RHEA:15805]
Step 2 of 2: biotin synthase (EC 2.8.1.6). Genes: bioB (A3860_13445, A0A1V9G768)
  (4R,5S)-dethiobiotin + (sulfur carrier)-SH + 2 reduced [2Fe-2S]-[ferredoxin] + 2 S-adenosyl-L-methionine = (sulfur carrier)-H + biotin + 2 5'-deoxyadenosine + 2 L-methionine + 2 oxidized [2Fe-2S]-[ferredoxin] [RHEA:22060]
